Organism: Dickeya dadantii 3937. Proteins placed by automatic annotation (unreviewed entries).

Member: long-chain-acyl-CoA dehydrogenase (EC 1.3.8.8); medium-chain acyl-CoA dehydrogenase (EC 1.3.8.7). Genes: fadE (Dda3937_00926, E0SCV5)
  a long-chain 2,3-saturated fatty acyl-CoA + oxidized [electron-transfer flavoprotein] + H(+) = a long-chain (2E)-enoyl-CoA + reduced [electron-transfer flavoprotein] [RHEA:17721]
  a medium-chain 2,3-saturated fatty acyl-CoA + oxidized [electron-transfer flavoprotein] + H(+) = a medium-chain (2E)-enoyl-CoA + reduced [electron-transfer flavoprotein] [RHEA:14477]
Member: acetyl-CoA C-acyltransferase (EC 2.3.1.16). Genes: fadI (Dda3937_00488, E0SLC0), fadA (Dda3937_02076, E0SLG8)
  an acyl-CoA + acetyl-CoA = a 3-oxoacyl-CoA + CoA [RHEA:21564]
Member: 3-hydroxyacyl-CoA dehydrogenase (EC 1.1.1.35). Genes: yfcX (Dda3937_00489, E0SLB9), fadB (Dda3937_02077, E0SLG7)
  a (3S)-3-hydroxyacyl-CoA + NAD(+) = a 3-oxoacyl-CoA + NADH + H(+) [RHEA:22432]

Pathway: fatty acid beta-oxidation (lipid metabolism) in Dickeya dadantii 3937.
